Pyridoxal 5'-phosphate biosynthesis in Micromonospora inaquosa

Class: Cofactor biosynthesis. Proteins placed by automatic annotation (unreviewed entries).

Member: pyridoxal 5'-phosphate synthase (glutamine hydrolyzing) (EC 4.3.3.6). Genes: pdxS (DLJ59_06710, A0A3N9WXZ5)
  aldehydo-D-ribose 5-phosphate + D-glyceraldehyde 3-phosphate + L-glutamine = pyridoxal 5'-phosphate + L-glutamate + phosphate + 3 H2O + H(+) [RHEA:31507]
Member: pyridoxal 5'-phosphate synthase (glutamine hydrolyzing) (EC 4.3.3.6); glutaminase (EC 3.5.1.2). Genes: pdxT (DLJ59_06715, A0A3N9WYB7)
  aldehydo-D-ribose 5-phosphate + D-glyceraldehyde 3-phosphate + L-glutamine = pyridoxal 5'-phosphate + L-glutamate + phosphate + 3 H2O + H(+) [RHEA:31507]
  L-glutamine + H2O = L-glutamate + NH4(+) [RHEA:15889]
